L-asparagine biosynthesis in Muntiacus reevesi

Class: Amino-acid biosynthesis. Proteins placed by automatic annotation (unreviewed entries).

Sub-pathway: L-asparagine from L-aspartate (L-Gln route)
Step 1 of 1: asparagine synthase (glutamine-hydrolyzing) (EC 6.3.5.4). Genes: FD755_012207 (A0A5N3XN84)
  L-aspartate + L-glutamine + ATP + H2O = L-asparagine + L-glutamate + AMP + diphosphate + H(+) [RHEA:12228]
